Organism: Chlorobium limicola, genome GCF_000020465.1 (Chlorobiota); 6 of 16 orthologous groups of one pathway present.

- RpoA, DNA-directed RNA polymerase, alpha subunit/40 kD subunit (COG0202): CLIM_RS11065 (WP_012467094.1, 328 aa)
- RpoB, DNA-directed RNA polymerase, beta subunit/140 kD subunit (COG0085): CLIM_RS01055 (WP_012465176.1, 1312 aa)
- RpoC, DNA-directed RNA polymerase, beta' subunit/160 kD subunit (COG0086): CLIM_RS01060 (WP_012465177.1, 1496 aa)
- RpoD, DNA-directed RNA polymerase, sigma subunit (sigma70/sigma32) (COG0568): CLIM_RS02095 (WP_012465381.1, 299 aa)
- RpoE, DNA-directed RNA polymerase specialized sigma subunit, sigma24 family (COG1595): CLIM_RS01765 (WP_012465314.1, 202 aa), CLIM_RS03845 (WP_012465725.1, 209 aa), CLIM_RS04575 (WP_150081553.1, 161 aa)
- RpoN, DNA-directed RNA polymerase specialized sigma subunit, sigma54 homolog (COG1508): CLIM_RS05570 (WP_012466062.1, 484 aa)
Not found in this genome: RpoE (COG3343), RpoEps (COG5503), RpoF (COG1460), RpoZ (COG1758), FliA (COG1191), RPB5 (COG2012), RPB7 (COG1095), RPB9 (COG1594), RPB11 (COG1761), RPC10 (COG1996)

Pathway or system: RNA polymerase.
